L-lysine biosynthesis via DAP pathway in Nocardioides luteus

Class: Amino-acid biosynthesis. Proteins placed by automatic annotation (unreviewed entries).

Sub-pathway: (S)-tetrahydrodipicolinate from L-aspartate
Step 1 of 4: aspartate kinase (EC 2.7.2.4). Genes: UG56_018265 (A0A1J4N195)
  L-aspartate + ATP = 4-phospho-L-aspartate + ADP [RHEA:23776]
Step 2 of 4: aspartate-semialdehyde dehydrogenase (EC 1.2.1.11). Genes: asd (UG56_018260, A0A1J4N189)
  L-aspartate 4-semialdehyde + phosphate + NADP(+) = 4-phospho-L-aspartate + NADPH + H(+) [RHEA:24284]
Step 3 of 4: 4-hydroxy-tetrahydrodipicolinate synthase (EC 4.3.3.7). Genes: dapA (UG56_012740, A0A1J4N5W6)
  L-aspartate 4-semialdehyde + pyruvate = (2S,4S)-4-hydroxy-2,3,4,5-tetrahydrodipicolinate + H2O + H(+) [RHEA:34171]
Step 4 of 4: 4-hydroxy-tetrahydrodipicolinate reductase (EC 1.17.1.8). Genes: dapB (UG56_021535, A0A1J4MZP6)
  (S)-2,3,4,5-tetrahydrodipicolinate + NAD(+) + H2O = (2S,4S)-4-hydroxy-2,3,4,5-tetrahydrodipicolinate + NADH + H(+) [RHEA:35323]
  (S)-2,3,4,5-tetrahydrodipicolinate + NADP(+) + H2O = (2S,4S)-4-hydroxy-2,3,4,5-tetrahydrodipicolinate + NADPH + H(+) [RHEA:35331]

Sub-pathway: LL-2,6-diaminopimelate from (S)-tetrahydrodipicolinate (succinylase route)
Step 1 of 3: 2,3,4,5-tetrahydropyridine-2,6-dicarboxylate N-succinyltransferase (EC 2.3.1.117). Genes: dapD (UG56_011915, A0A1J4N560)
  (S)-2,3,4,5-tetrahydrodipicolinate + succinyl-CoA + H2O = (S)-2-succinylamino-6-oxoheptanedioate + CoA [RHEA:17325]

Sub-pathway: DL-2,6-diaminopimelate from LL-2,6-diaminopimelate
Step 1 of 1: diaminopimelate epimerase (EC 5.1.1.7). Genes: dapF (UG56_021205, A0A1J4MZQ9)
  (2S,6S)-2,6-diaminopimelate = meso-2,6-diaminopimelate [RHEA:15393]

Sub-pathway: L-lysine from DL-2,6-diaminopimelate
Step 1 of 1: diaminopimelate decarboxylase (EC 4.1.1.20). Genes: lysA (UG56_022305, A0A1J4N0R0)
  meso-2,6-diaminopimelate + H(+) = L-lysine + CO2 [RHEA:15101]
